UDP-alpha-D-glucuronate biosynthesis in Brevibacillus panacihumi W25

Class: Nucleotide-sugar biosynthesis. Proteins placed by automatic annotation (unreviewed entries).

Sub-pathway: UDP-alpha-D-glucuronate from UDP-alpha-D-glucose
Step 1 of 1: UDP-glucose 6-dehydrogenase (EC 1.1.1.22). Genes: T458_20110 (V6M3M0), T458_01390 (V6MBP0)
  UDP-alpha-D-glucose + 2 NAD(+) + H2O = UDP-alpha-D-glucuronate + 2 NADH + 3 H(+) [RHEA:23596]
